Nucleotide metabolism > deoxynucleotides > biosynthesis > thymidylate synthase
Musa acuminata, MapMan bin assignment (PLAZA 5.0)

Identifier: 6.3.1.2
Parent bin: Nucleotide metabolism > deoxynucleotides > biosynthesis

Genes assigned to this bin (1):
- Ma02_g16110
